Organism: Pisum sativum
Source: MapMan bin assignment (PLAZA 5.0)

Genes assigned to this bin (1):
- Psat5g089680

MapMan bin: Lipid metabolism > lipid trafficking > peroxisomal fatty acid transporter (PXA1)
Identifier: 5.8.4
Parent bin: Lipid metabolism > lipid trafficking
